Tryptophan-Kynurenine Metabolism v2 (PW123959)

Organism: Homo sapiens
Category: Metabolic

Reactions among these elements
1. L-Tryptophan => L-Kynurenine; catalyst: Tryptophan 2,3-dioxygenase (TDO2), Indoleamine 2,3-dioxygenase 1 (IDO1)

Proteins
Tryptophan 2,3-dioxygenase (TDO2, P48775); Kynurenine formamidase (AFMID, Q63HM1); Kynurenine 3-monooxygenase (KMO, O15229); Tryptophan 5-hydroxylase 1 (TPH1, P17752); Indoleamine 2,3-dioxygenase 1 (IDO1, P14902); Aromatic-L-amino-acid decarboxylase (DDC, P20711); Aldehyde dehydrogenase, mitochondrial (ALDH2, P05091)

Compounds and other labels in the diagram
5-Hydroxy-L-tryptophan; 5-Hydroxy-N-formylkynurenine; Indoleacetaldehyde; Indoleacetic acid; L-3-Hydroxykynurenine; L-Kynurenine; L-Tryptophan; N'-Formylkynurenine; Tryptamine